KBase model GCF_000346595.1: Reactions with no subsystem (part 1 of 2)
Organism: Candidatus Liberibacter asiaticus str. gxpsy
173 reactions and 131 genes.

1. citrate hydroxymutase (rxn00973_c0), EC 4.2.1.3
   Citrate <=> Isocitrate  (cytosol)
   Genes: WSI_RS01570
   KEGG R01324

2. [Acyl-carrier-protein] acetyltransferase (rxn05457_c0)
   CoA + Myristoyl-ACP <=> Myristoyl-CoA + ACP  (cytosol)
   Genes: WSI_RS03280

3. myristoyl-glycerol-3-phosphate O-acyltransferase (rxn10203_c0), EC 2.3.1.15
   Glycerol-3-phosphate + Myristoyl-CoA => CoA + 1-tetradecanoyl-sn-glycerol 3-phosphate  (cytosol)
   Genes: WSI_RS00835 and WSI_RS03460

4. myristoyl-1-acylglycerol-3-phosphate O-acyltransferase (rxn10212_c0), EC 2.3.1.51
   H+ + Myristoyl-CoA + 1-tetradecanoyl-sn-glycerol 3-phosphate => CoA + 1,2-ditetradecanoyl-sn-glycerol 3-phosphate  (cytosol)
   Genes: WSI_RS03070

5. stearyl-ACP:[acyl-carrier-protein] transferase (rxn05459_c0), EC 2.3.1.3
   CoA + H+ + Octodecanoyl-ACP <=> strcoa + ACP  (cytosol)
   Genes: WSI_RS03280

6. stearoyl-1-acylglycerol-3-phosphate O-acyltransferase (rxn10213_c0), EC 2.3.1.51
   H+ + strcoa + 1-octadecanoyl-sn-glycerol 3-phosphate => CoA + 1,2-dioctadecanoyl-sn-glycerol 3-phosphate  (cytosol)
   Genes: WSI_RS03070

7. 13-methyl-tetra-decanoyl-ACP:[acyl-carrier-protein] transferase (rxn05453_c0), EC 2.3.1.0
   CoA + 2 H+ + 13-methyl-tetra-decanoyl-ACP <=> fa3coa + ACP  (cytosol)
   Genes: WSI_RS03280

8. isopentadecanoyl-glycerol-3-phosphate O-acyltransferase (rxn10208_c0), EC 2.3.1.15
   Glycerol-3-phosphate + fa3coa => CoA + 1-isopentadecanoyl-sn-glycerol 3-phosphate  (cytosol)
   Genes: WSI_RS00835 and WSI_RS03460

9. isopentadecanoyl-1-acylglycerol-3-phosphate O-acyltransferase (rxn10217_c0), EC 2.3.1.51
   fa3coa + 1-isopentadecanoyl-sn-glycerol 3-phosphate => CoA + H+ + 1,2-diisopentadecanoyl-sn-glycerol 3-phosphate  (cytosol)
   Genes: WSI_RS03070

10. isopentadecanoyl-phosphatidate cytidylyltransferase (rxn10223_c0), EC 2.7.7.41
   CTP + 1,2-diisopentadecanoyl-sn-glycerol 3-phosphate <=> PPi + H+ + CDP-1,2-diisopentadecanoylglycerol  (cytosol)
   Genes: WSI_RS02100

11. isopentadecanoyl-CDPdiacylglycerol:sn-glycerol-3-phosphate 3-phosphatidyltransferase (rxn10262_c0), EC 2.7.8.5
   Glycerol-3-phosphate + CDP-1,2-diisopentadecanoylglycerol <=> CMP + Diisopentadecanoylphosphatidylglycerophosphate  (cytosol)
   Genes: WSI_RS02975

12. isopentadecanoyl-CDPdiacylglycerol-serine O-phosphatidyltransferase (rxn10229_c0), EC 2.7.8.8
   L-Serine + CDP-1,2-diisopentadecanoylglycerol => CMP + 2 H+ + Diisopentadecanoylphosphatidylserine  (cytosol)
   Genes: WSI_RS03080

13. isopentadecanoyl-phosphatidylserine decarboxylase (rxn10235_c0), EC 4.1.1.65
   2 H+ + Diisopentadecanoylphosphatidylserine <=> CO2 + Diisopentadecanoylphosphatidylethanolamine  (cytosol)
   Genes: WSI_RS03085

14. 2-methylbutanoyl-CoA:[acyl-carrier-protein] transferase (rxn05358_c0), EC 2.3.1.0
   2-Methylbutyryl-CoA + ACP <=> CoA + H+ + 2-methylbutyryl-ACP  (cytosol)
   Genes: WSI_RS03280

15. 4-methyl-3-oxo-hexanoyl-ACP:malonyl-[acyl-carrier-protein] C-acyltransferase (decarboxylating) (rxn05359_c0), EC 2.3.1.0
   Malonyl-acyl-carrierprotein- + 2-methylbutyryl-ACP => CO2 + ACP + 4-methyl-3-oxo-hexanoyl-ACP  (cytosol)
   Genes: WSI_RS03465 and WSI_RS03295 and WSI_RS01775

16. 2-methylpropionyl-CoA:[acyl-carrier-protein] transferase (rxn05408_c0), EC 2.3.1.0
   Isobutyryl-CoA + ACP <=> CoA + H+ + isobutyryl-ACP  (cytosol)
   Genes: WSI_RS03280

17. 2-methylpropionyl-ACP:malonyl-[acyl-carrier-protein] C-acyltransferase (decarboxylating) (rxn05409_c0), EC 2.3.1.0
   Malonyl-acyl-carrierprotein- + isobutyryl-ACP => CO2 + ACP + 4-methyl-3-oxo-pentanoyl-ACP  (cytosol)
   Genes: WSI_RS03465 and WSI_RS03295 and WSI_RS01775

18. 14-methyl-hexa-decanoyl-ACP:[acyl-carrier-protein] transferase (rxn05452_c0), EC 2.3.1.0
   CoA + 2 H+ + 14-methyl-hexa-decanoyl-ACP <=> fa12coa + ACP  (cytosol)
   Genes: WSI_RS03280

19. anteisoheptadecanoyl-1-acylglycerol-3-phosphate O-acyltransferase (rxn10215_c0), EC 2.3.1.51
   fa12coa + 1-anteisoheptadecanoyl-sn-glycerol 3-phosphate => CoA + H+ + 1,2-dianteisoheptadecanoyl-sn-glycerol 3-phosphate  (cytosol)
   Genes: WSI_RS03070

20. anteisoheptadecanoyl-phosphatidate cytidylyltransferase (rxn10221_c0), EC 2.7.7.41
   CTP + 1,2-dianteisoheptadecanoyl-sn-glycerol 3-phosphate <=> PPi + H+ + CDP-1,2-dianteisoheptadecanoylglycerol  (cytosol)
   Genes: WSI_RS02100

21. anteisoheptadecanoyl-CDPdiacylglycerol-serine O-phosphatidyltransferase (rxn10227_c0), EC 2.7.8.8
   L-Serine + CDP-1,2-dianteisoheptadecanoylglycerol => CMP + 2 H+ + Dianteisoheptadecanoylphosphatidylserine  (cytosol)
   Genes: WSI_RS03080

22. anteisoheptadecanoyl-phosphatidylserine decarboxylase (rxn10233_c0), EC 4.1.1.65
   2 H+ + Dianteisoheptadecanoylphosphatidylserine <=> CO2 + Dianteisoheptadecanoylphosphatidylethanolamine  (cytosol)
   Genes: WSI_RS03085

23. GramNegativeBiomass auto biomass (bio1_biomass)
   35.5403 H2O + 40.1102 ATP + 0.00309647 NAD + 0.00309647 NADP + 0.00309647 CoA + 0.00309647 FAD + 0.00309647 Pyridoxal phosphate + 0.00309647 S-Adenosyl-L-methionine + 0.219088 L-Glutamate + 0.00309647 Heme + 0.00309647 Mn2+ + 0.50987 Glycine + 0.00309647 Zn2+ + 0.427934 L-Alanine + 0.135407 GTP + 0.285438 L-Lysine + 0.200831 L-Aspartate + 0.00309647 GSH + 0.00309647 Sulfate + 0.246697 L-Arginine + 0.0841036 CTP + 0.219088 L-Glutamine + 0.179456 L-Serine + 0.00309647 TPP + 0.00309647 Cu2+ + 0.127801 L-Methionine + 0.0908319 UTP + 0.00309647 Ca2+ + 0.0472019 L-Tryptophan + 0.154519 L-Phenylalanine + 0.120677 L-Tyrosine + 0.0761465 L-Cysteine + 0.00309647 Tetrahydrofolate + 0.00309647 Cl- + 0.375389 L-Leucine + 0.020317 dATP + 0.00309647 Putrescine + 0.0792636 L-Histidine + 0.184355 L-Proline + 0.200831 L-Asparagine + 0.00309647 Co2+ + 0.352233 L-Valine + 0.211073 L-Threonine + 0.00309647 Calomide + 0.00309647 10-Formyltetrahydrofolate + 0.00309647 K+ + 0.00309647 Riboflavin + 0.0117288 dGTP + 0.00309647 Mg + 0.00309647 Spermidine + 0.241799 L-Isoleucine + 0.00309647 5-Methyltetrahydrofolate + 0.0117288 dCTP + 0.020317 TTP + 0.00309647 Siroheme + 0.0250106 Bactoprenyl diphosphate + 0.00309647 Fe2+ + 0.00309647 fe3 + 0.00309647 ACP + 0.00309647 2-Demethylmenaquinone 8 + 0.0250106 core oligosaccharide lipid A + 0.00309647 Menaquinone 8 + 0.010648 phosphatidylethanolamine dioctadecanoyl + 0.010648 Phosphatidylglycerol dioctadecanoyl + 0.00309647 Ubiquinone-8 + 0.0250106 Peptidoglycan polymer (n subunits) + 0.010648 Diisoheptadecanoylphosphatidylethanolamine + 0.010648 Dianteisoheptadecanoylphosphatidylethanolamine + 0.010648 Diisoheptadecanoylphosphatidylglycerol + 0.010648 Dianteisoheptadecanoylphosphatidylglycerol + 0.010648 Stearoylcardiolipin (B. subtilis) + 0.010648 Isoheptadecanoylcardiolipin (B. subtilis) + 0.010648 Anteisoheptadecanoylcardiolipin (B. subtilis) + Protein biosynthesis + DNA replication + RNA transcription => 40 ADP + 39.9969 Phosphate + 0.48461 PPi + 40 H+ + 0.00309647 Dimethylbenzimidazole + 0.00309647 Cobinamide + Biomass + 0.00309647 apo-ACP + 0.0250106 Peptidoglycan polymer (n-1 subunits)  (cytosol)

24. Peptidoglycan subunit synthesis (rxn10199_c0)
   Undecaprenyl-diphospho-N-acetylmuramoyl--N-acetylglucosamine-L-ala-D-glu-meso-2-6-diaminopimeloyl-D-ala-D-ala + Peptidoglycan polymer (n-1 subunits) <=> Bactoprenyl diphosphate + Peptidoglycan polymer (n subunits)  (cytosol)
   Genes: WSI_RS02230

25. anteisoheptadecanoyl-CDPdiacylglycerol:sn-glycerol-3-phosphate 3-phosphatidyltransferase (rxn10260_c0), EC 2.7.8.5
   Glycerol-3-phosphate + CDP-1,2-dianteisoheptadecanoylglycerol <=> CMP + Dianteisoheptadecanoylphosphatidylglycerophosphate  (cytosol)
   Genes: WSI_RS02975

26. anteisoheptadecanoyl-Phosphatidylglycerophosphate phosphohydrolase (rxn10266_c0), EC 3.1.3.27
   H2O + Dianteisoheptadecanoylphosphatidylglycerophosphate => Phosphate + H+ + Dianteisoheptadecanoylphosphatidylglycerol  (cytosol)

27. anteisoheptadecanoyl-cardiolipin synthase (rxn10338_c0)
   2 Dianteisoheptadecanoylphosphatidylglycerol => Glycerol + Anteisoheptadecanoylcardiolipin (B. subtilis)  (cytosol)

28. anteisoheptadecanoyl-glycerol-3-phosphate O-acyltransferase (rxn10206_c0), EC 2.3.1.15
   Glycerol-3-phosphate + fa12coa => CoA + 1-anteisoheptadecanoyl-sn-glycerol 3-phosphate  (cytosol)
   Genes: WSI_RS00835 and WSI_RS03460

29. 12-methyl-tetra-decanoyl-ACP:[acyl-carrier-protein] transferase (rxn05451_c0), EC 2.3.1.0
   CoA + 2 H+ + 12-methyl-tetra-decanoyl-ACP <=> fa4coa + ACP  (cytosol)
   Genes: WSI_RS03280

30. anteisopentadecanoyl-glycerol-3-phosphate O-acyltransferase (rxn10209_c0), EC 2.3.1.15
   Glycerol-3-phosphate + fa4coa => CoA + 1-anteisopentadecanoyl-sn-glycerol 3-phosphate  (cytosol)
   Genes: WSI_RS00835 and WSI_RS03460

31. anteisopentadecanoyl-1-acylglycerol-3-phosphate O-acyltransferase (rxn10218_c0), EC 2.3.1.51
   fa4coa + 1-anteisopentadecanoyl-sn-glycerol 3-phosphate => CoA + H+ + 1,2-dianteisopentadecanoyl-sn-glycerol 3-phosphate  (cytosol)
   Genes: WSI_RS03070

32. anteisopentadecanoyl-phosphatidate cytidylyltransferase (rxn10224_c0), EC 2.7.7.41
   CTP + 1,2-dianteisopentadecanoyl-sn-glycerol 3-phosphate <=> PPi + H+ + CDP-1,2-dianteisopentadecanoylglycerol  (cytosol)
   Genes: WSI_RS02100

33. anteisopentadecanoyl-CDPdiacylglycerol-serine O-phosphatidyltransferase (rxn10230_c0), EC 2.7.8.8
   L-Serine + CDP-1,2-dianteisopentadecanoylglycerol => CMP + 2 H+ + Dianteisopentadecanoylphosphatidylserine  (cytosol)
   Genes: WSI_RS03080

34. anteisopentadecanoyl-phosphatidylserine decarboxylase (rxn10236_c0), EC 4.1.1.65
   2 H+ + Dianteisopentadecanoylphosphatidylserine <=> CO2 + Dianteisopentadecanoylphosphatidylethanolamine  (cytosol)
   Genes: WSI_RS03085

35. anteisopentadecanoyl-CDPdiacylglycerol:sn-glycerol-3-phosphate 3-phosphatidyltransferase (rxn10263_c0), EC 2.7.8.5
   Glycerol-3-phosphate + CDP-1,2-dianteisopentadecanoylglycerol <=> CMP + Dianteisopentadecanoylphosphatidylglycerophosphate  (cytosol)
   Genes: WSI_RS02975

36. 12-methyl-tridecanoyl-ACP:[acyl-carrier-protein] transferase (rxn05455_c0), EC 2.3.1.0
   CoA + 2 H+ + 12-methyl-tridecanoyl-ACP <=> fa1coa + ACP  (cytosol)
   Genes: WSI_RS03280

37. isotetradecanoyl-1-acylglycerol-3-phosphate O-acyltransferase (rxn10216_c0), EC 2.3.1.51
   fa1coa + 1-isotetradecanoyl-sn-glycerol 3-phosphate => CoA + H+ + 1,2-diisotetradecanoyl-sn-glycerol 3-phosphate  (cytosol)
   Genes: WSI_RS03070

38. isotetradecanoyl-phosphatidate cytidylyltransferase (rxn10222_c0), EC 2.7.7.41
   CTP + 1,2-diisotetradecanoyl-sn-glycerol 3-phosphate <=> PPi + H+ + CDP-1,2-diisotetradecanoylglycerol  (cytosol)
   Genes: WSI_RS02100

39. isotetradecanoyl-CDPdiacylglycerol-serine O-phosphatidyltransferase (rxn10228_c0), EC 2.7.8.8
   L-Serine + CDP-1,2-diisotetradecanoylglycerol => CMP + 2 H+ + Diisotetradecanoylphosphatidylserine  (cytosol)
   Genes: WSI_RS03080

40. isotetradecanoyl-phosphatidylserine decarboxylase (rxn10234_c0), EC 4.1.1.65
   2 H+ + Diisotetradecanoylphosphatidylserine <=> CO2 + Diisotetradecanoylphosphatidylethanolamine  (cytosol)
   Genes: WSI_RS03085

41. isotetradecanoyl-CDPdiacylglycerol:sn-glycerol-3-phosphate 3-phosphatidyltransferase (rxn10261_c0), EC 2.7.8.5
   Glycerol-3-phosphate + CDP-1,2-diisotetradecanoylglycerol <=> CMP + Diisotetradecanoylphosphatidylglycerophosphate  (cytosol)
   Genes: WSI_RS02975

42. isotetradecanoyl-glycerol-3-phosphate O-acyltransferase (rxn10207_c0), EC 2.3.1.15
   Glycerol-3-phosphate + fa1coa => CoA + 1-isotetradecanoyl-sn-glycerol 3-phosphate  (cytosol)
   Genes: WSI_RS00835 and WSI_RS03460

43. 15-methyl-hexa-decanoyl-ACP:[acyl-carrier-protein] transferase (rxn05454_c0), EC 2.3.1.0
   CoA + 2 H+ + 15-methyl-hexa-decanoyl-ACP <=> fa11coa + ACP  (cytosol)
   Genes: WSI_RS03280

44. isoheptadecanoyl-glycerol-3-phosphate O-acyltransferase (rxn10205_c0), EC 2.3.1.15
   Glycerol-3-phosphate + fa11coa => CoA + 1-isoheptadecanoyl-sn-glycerol 3-phosphate  (cytosol)
   Genes: WSI_RS00835 and WSI_RS03460

45. isoheptadecanoyl-1-acylglycerol-3-phosphate O-acyltransferase (rxn10214_c0), EC 2.3.1.51
   fa11coa + 1-isoheptadecanoyl-sn-glycerol 3-phosphate => CoA + H+ + 1,2-diisoheptadecanoyl-sn-glycerol 3-phosphate  (cytosol)
   Genes: WSI_RS03070

46. isoheptadecanoyl-phosphatidate cytidylyltransferase (rxn10220_c0), EC 2.7.7.41
   CTP + 1,2-diisoheptadecanoyl-sn-glycerol 3-phosphate <=> PPi + H+ + CDP-1,2-diisoheptadecanoylglycerol  (cytosol)
   Genes: WSI_RS02100

47. isoheptadecanoyl-CDPdiacylglycerol-serine O-phosphatidyltransferase (rxn10226_c0), EC 2.7.8.8
   L-Serine + CDP-1,2-diisoheptadecanoylglycerol => CMP + 2 H+ + Diisoheptadecanoylphosphatidylserine  (cytosol)
   Genes: WSI_RS03080

48. isoheptadecanoyl-phosphatidylserine decarboxylase (rxn10232_c0), EC 4.1.1.65
   2 H+ + Diisoheptadecanoylphosphatidylserine <=> CO2 + Diisoheptadecanoylphosphatidylethanolamine  (cytosol)
   Genes: WSI_RS03085

49. isoheptadecanoyl-CDPdiacylglycerol:sn-glycerol-3-phosphate 3-phosphatidyltransferase (rxn10259_c0), EC 2.7.8.5
   Glycerol-3-phosphate + CDP-1,2-diisoheptadecanoylglycerol <=> CMP + Diisoheptadecanoylphosphatidylglycerophosphate  (cytosol)
   Genes: WSI_RS02975

50. isoheptadecanoyl-Phosphatidylglycerophosphate phosphohydrolase (rxn10265_c0), EC 3.1.3.27
   H2O + Diisoheptadecanoylphosphatidylglycerophosphate => Phosphate + H+ + Diisoheptadecanoylphosphatidylglycerol  (cytosol)

51. isoheptadecanoyl-cardiolipin synthase (rxn10337_c0)
   2 Diisoheptadecanoylphosphatidylglycerol => Glycerol + Isoheptadecanoylcardiolipin (B. subtilis)  (cytosol)

52. 14-methyl-pentadecanoyl-ACP:[acyl-carrier-protein] transferase (rxn05456_c0), EC 2.3.1.0
   CoA + 2 H+ + 14-methyl-pentadecanoyl-ACP <=> fa6coa + ACP  (cytosol)
   Genes: WSI_RS03280

53. isohexadecanoyl-1-acylglycerol-3-phosphate O-acyltransferase (rxn10219_c0), EC 2.3.1.51
   fa6coa + 1-isohexadecanoyl-sn-glycerol 3-phosphate => CoA + H+ + 1,2-diisohexadecanoyl-sn-glycerol 3-phosphate  (cytosol)
   Genes: WSI_RS03070

54. isohexadecanoyl-phosphatidate cytidylyltransferase (rxn10225_c0), EC 2.7.7.41
   CTP + 1,2-diisohexadecanoyl-sn-glycerol 3-phosphate <=> PPi + H+ + CDP-1,2-diisohexadecanoylglycerol  (cytosol)
   Genes: WSI_RS02100

55. isohexadecanoyl-CDPdiacylglycerol-serine O-phosphatidyltransferase (rxn10231_c0), EC 2.7.8.8
   L-Serine + CDP-1,2-diisohexadecanoylglycerol => CMP + 2 H+ + Diisohexadecanoylphosphatidylserine  (cytosol)
   Genes: WSI_RS03080

56. isohexadecanoyl-phosphatidylserine decarboxylase (rxn10237_c0), EC 4.1.1.65
   2 H+ + Diisohexadecanoylphosphatidylserine <=> CO2 + Diisohexadecanoylphosphatidylethanolamine  (cytosol)
   Genes: WSI_RS03085

57. isohexadecanoyl-CDPdiacylglycerol:sn-glycerol-3-phosphate 3-phosphatidyltransferase (rxn10264_c0), EC 2.7.8.5
   Glycerol-3-phosphate + CDP-1,2-diisohexadecanoylglycerol <=> CMP + Diisohexadecanoylphosphatidylglycerophosphate  (cytosol)
   Genes: WSI_RS02975

58. isohexadecanoyl-glycerol-3-phosphate O-acyltransferase (rxn10210_c0), EC 2.3.1.15
   Glycerol-3-phosphate + fa6coa => CoA + 1-isohexadecanoyl-sn-glycerol 3-phosphate  (cytosol)
   Genes: WSI_RS00835 and WSI_RS03460

59. 3-methylbutanoyl-CoA:[acyl-carrier-protein] transferase (rxn05383_c0), EC 2.3.1.0
   Isovaleryl-CoA + ACP <=> CoA + H+ + isovaleryl-ACP  (cytosol)
   Genes: WSI_RS03280

60. 3-methylbutanoyl-ACP:malonyl-[acyl-carrier-protein] C-acyltransferase (decarboxylating) (rxn05384_c0), EC 2.3.1.0
   Malonyl-acyl-carrierprotein- + isovaleryl-ACP => CO2 + ACP + 5-methyl-3-oxo-hexanoyl-ACP  (cytosol)
   Genes: WSI_RS03465 and WSI_RS03295 and WSI_RS01775

61. 5-methyl-3-oxo-hexanoyl-ACP:NADP+ oxidoreductase (rxn05385_c0), EC 1.1.1.0
   NADPH + H+ + 5-methyl-3-oxo-hexanoyl-ACP <=> NADP + 5-methyl-3-hydroxy-hexanoyl-ACP  (cytosol)
   Genes: WSI_RS03285

62. 5-methyl-3-hydroxy-hexanoyl-ACP hydro-lyase (rxn05386_c0), EC 4.2.1.0
   5-methyl-3-hydroxy-hexanoyl-ACP => H2O + 5-methyl-trans-hex-2-enoyl-ACP  (cytosol)

63. 5-methyl-trans-hex-2-enoyl-ACP:NAD+ oxidoreductase (A-specific) (rxn05439_c0), EC 1.3.1.0
   NADH + H+ + 5-methyl-trans-hex-2-enoyl-ACP => NAD + 5-methyl-hexanoyl-ACP  (cytosol)
   Genes: WSI_RS05165 and WSI_RS01635

64. 5-methyl-hexanoyl-ACP:malonyl-[acyl-carrier-protein] C-acyltransferase (decarboxylating) (rxn05388_c0), EC 2.3.1.0
   Malonyl-acyl-carrierprotein- + 5-methyl-hexanoyl-ACP => CO2 + ACP + 7-methyl-3-oxo-octanoyl-ACP  (cytosol)
   Genes: WSI_RS03465 and WSI_RS03295 and WSI_RS01775

65. 7-methyl-3-oxo-octanoyl-ACP:NADP+ oxidoreductase (rxn05389_c0), EC 1.1.1.0
   NADPH + H+ + 7-methyl-3-oxo-octanoyl-ACP <=> NADP + 7-methyl-3-hydroxy-octanoyl-ACP  (cytosol)
   Genes: WSI_RS03285

66. 7-methyl-3-hydroxy-octanoyl-ACP hydro-lyase (rxn05390_c0), EC 4.2.1.0
   7-methyl-3-hydroxy-octanoyl-ACP => H2O + 7-methyl-trans-oct-2-enoyl-ACP  (cytosol)

67. 7-methyl-trans-oct-2-enoyl-ACP:NAD+ oxidoreductase (A-specific) (rxn05440_c0), EC 1.3.1.0
   NADH + H+ + 7-methyl-trans-oct-2-enoyl-ACP => NAD + 7-methyl-octanoyl-ACP  (cytosol)
   Genes: WSI_RS05165 and WSI_RS01635

68. 7-methyl-octanoyl-ACP:malonyl-[acyl-carrier-protein] C-acyltransferase (decarboxylating) (rxn05392_c0), EC 2.3.1.0
   Malonyl-acyl-carrierprotein- + 7-methyl-octanoyl-ACP => CO2 + ACP + 9-methyl-3-oxo-decanoyl-ACP  (cytosol)
   Genes: WSI_RS03465 and WSI_RS03295 and WSI_RS01775

69. 9-methyl-3-oxo-decanoyl-ACP:NADP+ oxidoreductase (rxn05393_c0), EC 1.1.1.0
   NADPH + H+ + 9-methyl-3-oxo-decanoyl-ACP <=> NADP + 9-methyl-3-hydroxy-decanoyl-ACP  (cytosol)
   Genes: WSI_RS03285

70. 9-methyl-3-hydroxy-decanoyl-ACP hydro-lyase (rxn05394_c0), EC 4.2.1.0
   9-methyl-3-hydroxy-decanoyl-ACP => H2O + 9-methyl-trans-dec-2-enoyl-ACP  (cytosol)

71. 9-methyl-trans-dec-2-enoyl-ACP:NAD+ oxidoreductase (A-specific) (rxn05441_c0), EC 1.3.1.0
   NADH + H+ + 9-methyl-trans-dec-2-enoyl-ACP => NAD + 9-methyl-decanoyl-ACP  (cytosol)
   Genes: WSI_RS05165 and WSI_RS01635

72. 9-methyl-decanoyl-ACP:malonyl-[acyl-carrier-protein] C-acyltransferase (decarboxylating) (rxn05396_c0), EC 2.3.1.0
   Malonyl-acyl-carrierprotein- + 9-methyl-decanoyl-ACP => CO2 + ACP + 11-methyl-3-oxo-dodecanoyl-ACP  (cytosol)
   Genes: WSI_RS03465 and WSI_RS03295 and WSI_RS01775

73. 11-methyl-3-oxo-dodecanoyl-ACP:NADP+ oxidoreductase (rxn05397_c0), EC 1.1.1.0
   NADPH + H+ + 11-methyl-3-oxo-dodecanoyl-ACP <=> NADP + 11-methyl-3-hydroxy-dodecanoyl-ACP  (cytosol)
   Genes: WSI_RS03285

74. 11-methyl-3-hydroxy-dodecanoyl-ACP hydro-lyase (rxn05398_c0), EC 4.2.1.0
   11-methyl-3-hydroxy-dodecanoyl-ACP => H2O + 11-methyl-trans-dodec-2-enoyl-ACP  (cytosol)

75. 11-methyl-trans-dodec-2-enoyl-ACP:NAD+ oxidoreductase (A-specific) (rxn05442_c0), EC 1.3.1.0
   NADH + H+ + 11-methyl-trans-dodec-2-enoyl-ACP => NAD + 11-methyl-dodecanoyl-ACP  (cytosol)
   Genes: WSI_RS05165 and WSI_RS01635

76. 11-methyl-dodecanoyl-ACP:malonyl-[acyl-carrier-protein] C-acyltransferase (decarboxylating) (rxn05400_c0), EC 2.3.1.0
   Malonyl-acyl-carrierprotein- + 11-methyl-dodecanoyl-ACP => CO2 + ACP + 13-methyl-3-oxo-tetra-decanoyl-ACP  (cytosol)
   Genes: WSI_RS03465 and WSI_RS03295 and WSI_RS01775

77. 13-methyl-3-oxo-tetra-decanoyl-ACP:NADP+ oxidoreductase (rxn05401_c0), EC 1.1.1.0
   NADPH + H+ + 13-methyl-3-oxo-tetra-decanoyl-ACP <=> NADP + 13-methyl-3-hydroxy-tetra-decanoyl-ACP  (cytosol)
   Genes: WSI_RS03285

78. 13-methyl-3-hydroxy-tetra-decanoyl-ACP hydro-lyase (rxn05402_c0), EC 4.2.1.0
   13-methyl-3-hydroxy-tetra-decanoyl-ACP => H2O + 13-methyl-trans-tetra-dec-2-enoyl-ACP  (cytosol)

79. 13-methyl-trans-tetra-dec-2-enoyl-ACP:NAD+ oxidoreductase (A-specific) (rxn05443_c0), EC 1.3.1.0
   NADH + H+ + 13-methyl-trans-tetra-dec-2-enoyl-ACP => NAD + 13-methyl-tetra-decanoyl-ACP  (cytosol)
   Genes: WSI_RS01635 and WSI_RS05165